Exchange and demand reactions in Helicobacter ailurogastricus
Subsystem of EMBL GEMs Helicobacter ailurogastricus, a genome-scale metabolic model of Helicobacter ailurogastricus. It holds 100 reactions.

Boundary reactions, extracellular space, both ways: D-Glucose; H2O; H+; 2-Oxobutanoate; L-Leucine; 3-Oxoadipate; L-alanine-D-glutamate-meso-2,6-diaminoheptanedioate; 4-Aminobenzoate; 4-Hydroxybenzoate; L-Alanine; Chloride; 5-Methylthio-D-ribose; L Arabinitol; Acetoacetate; Acetaldehyde; Acetate; Phosphate; Ammonium; Acetamide; 2-Oxoglutarate; L-Malate; L-Asparagine; D-Alanine; L-Glutamine; Glycine; L-Serine; L-Arginine; N-Acetyl-D-glucosamine(anhydrous)N-Acetylmuramic acid; Fe3+; Ornithine; L-Aspartate; L-Phenylalanine; Potassium; L-Proline; Methanol; Butyrate (n-C4:0); Calcium; Citrate; Magnesium; Mn2+; Co2+; Zinc; Succinate; Formate; Oxalate; CO2; Cu2+; O2; L-Glutamate; D-Serine; Ethanol; H2; Fe2+; Enterochelin; Fe-enterobactin; Formamide; D-Fructose; Fumarate; D-Glucose 1-phosphate; D-Galactose; Reduced glutathione; D-Glucuronate; Glycerol; 4-Amino-4-deoxy-L-arabinose modified core oligosaccharide lipid A (G. metallireducens, variant 1); Guanine; Hydrogen sulfide; Protoheme; L-Histidine; Hypoxanthine; Hexanoate (n-C6:0); Taurine; Indole 3 acetaldehyde; L-Isoleucine; KDO(2)-lipid IV(A); L-Lactate; Nicotinamide; Nitrite; Nitrate; Propionate (n-C3:0); L-Prolinylglycine; Putrescine; Pyruvate; Sulfate; L-Valine; Spermidine; Urea; Salmochelin-S4-Fe-III; Salmochelin-S4; Sulfite; Sulfur; Thymidine; Trimethylamine; Trimethylamine N-oxide; Toluene; Thiosulfate; Xanthine.
Boundary reactions, cytosol, leaves the system: 2-Octaprenyl-6-hydroxyphenol; P-Cresol; 5'-deoxyribose; 4-hydroxy-5-methyl-3(2H)-furanone.